KDO(2)-lipid A biosynthesis in Pandoraea nosoerga

Class: Glycolipid biosynthesis. Proteins placed by automatic annotation (unreviewed entries).

Other members. Genes: acpP (PNO31109_01031, A0A5E4SWB6)
